L-valine biosynthesis in Sinimarinibacterium flocculans

Class: Amino-acid biosynthesis. Proteins placed by automatic annotation (unreviewed entries).

Sub-pathway: L-valine from pyruvate
Step 1 of 4: acetolactate synthase (EC 2.2.1.6). Genes: C8D93_10869 (A0A318E4L0), C8D93_10868 (A0A318E636), C8D93_102262 (A0A318EMH3)
  2 pyruvate + H(+) = (2S)-2-acetolactate + CO2 [RHEA:25249]
Step 2 of 4: ketol-acid reductoisomerase (NADP(+)) (EC 1.1.1.86); ketol-acid reductoisomerase [NAD(P)(+)] (EC 1.1.1.383). Genes: ilvC (C8D93_10870, A0A318E6X5)
  (2R)-2,3-dihydroxy-3-methylbutanoate + NADP(+) = (2S)-2-acetolactate + NADPH + H(+) [RHEA:22068]
  (2R,3R)-2,3-dihydroxy-3-methylpentanoate + NADP(+) = (S)-2-ethyl-2-hydroxy-3-oxobutanoate + NADPH + H(+) [RHEA:13493]
Step 3 of 4: dihydroxy-acid dehydratase (EC 4.2.1.9). Genes: ilvD (C8D93_10140, A0A318EJE7)
  (2R)-2,3-dihydroxy-3-methylbutanoate = 3-methyl-2-oxobutanoate + H2O [RHEA:24809]
  (2R,3R)-2,3-dihydroxy-3-methylpentanoate = (S)-3-methyl-2-oxopentanoate + H2O [RHEA:27694]
Step 4 of 4: branched-chain-amino-acid transaminase (EC 2.6.1.42). Genes: ilvE (C8D93_10165, A0A318EE34)
  L-leucine + 2-oxoglutarate = 4-methyl-2-oxopentanoate + L-glutamate [RHEA:18321]
  L-valine + 2-oxoglutarate = 3-methyl-2-oxobutanoate + L-glutamate [RHEA:24813]
  L-isoleucine + 2-oxoglutarate = (S)-3-methyl-2-oxopentanoate + L-glutamate [RHEA:24801]
Step 4 of 4: branched-chain-amino-acid transaminase (EC 2.6.1.42). Genes: C8D93_102263 (A0A318ED54)
  L-isoleucine + 2-oxoglutarate = (S)-3-methyl-2-oxopentanoate + L-glutamate [RHEA:24801]
  L-leucine + 2-oxoglutarate = 4-methyl-2-oxopentanoate + L-glutamate [RHEA:18321]
  L-valine + 2-oxoglutarate = 3-methyl-2-oxobutanoate + L-glutamate [RHEA:24813]
